Pathway: Ascorbate and aldarate metabolism - Calycomorphotria hydatis
KEGG pathway chya00053
Organism: Calycomorphotria hydatis (Prokaryotes > Bacteria > Planctomycetota > Calycomorphotria)
Genes are placed on KEGG's reference pathway by orthology. The organism may not use every step.
Class: Metabolism > Carbohydrate metabolism

UDP-GlcA/GalA biosynthesis, UDP-Glc => UDP-GlcA => UDP-GalA (module M00999, complete in this genome)
1) UDP-glucose => UDP-glucuronate. UDP-glucose + H2O + 2 NAD+ <=> UDP-glucuronate + 2 NADH + 2 H+ (R00286, EC 1.1.1.22). Catalysed by UDPglucose 6-dehydrogenase: tuaD (V22_22660).
2) UDP-glucuronate <=> UDP-D-galacturonate (R01385, EC 5.1.3.6). Catalysed by UDP-glucuronate 4-epimerase: V22_29160.

Further reactions
L-Gulonate <=> L-Gulono-1,4-lactone. L-Gulono-1,4-lactone + H2O <=> L-Gulonate (R02933, EC 3.1.1.17). Catalysed by gluconolactonase: gnl_2 (V22_27660).
D-Glucuronolactone <=> D-Glucarate. D-Glucuronolactone + NAD+ + 2 H2O <=> D-Glucarate + NADH + H+ (R02957, EC 1.2.1.3). Catalysed by aldehyde dehydrogenase (NAD+): betB_1 (V22_04810), aldB (V22_24830).
2,5-Dioxopentanoate <=> 2-Oxoglutarate. 2,5-Dioxopentanoate + NADP+ + H2O <=> 2-Oxoglutarate + NADPH + H+ (R00264, EC 1.2.1.26, 1.2.1.3). Catalysed by aldehyde dehydrogenase (NAD+): betB_1, aldB; 2,5-dioxopentanoate dehydrogenase: aldH (V22_17170).
5-Dehydro-4-deoxy-D-glucarate <=> 2-Hydroxy-3-oxopropanoate + Pyruvate. 5-Dehydro-4-deoxy-D-glucarate <=> Pyruvate + 2-Hydroxy-3-oxopropanoate (R02754, EC 4.1.2.20). Catalysed by 2-dehydro-3-deoxyglucarate aldolase: rhmA (V22_25050).
2-Hydroxy-3-oxopropanoate + Pyruvate <=> 2-Dehydro-3-deoxy-D-glucarate (R03277, EC 4.1.2.20). Catalysed by 2-dehydro-3-deoxyglucarate aldolase: rhmA.
2-Dehydro-3-deoxy-D-xylonate <=> 2,5-Dioxopentanoate. 2-Dehydro-3-deoxy-D-xylonate <=> 2,5-Dioxopentanoate + H2O (R09186, EC 4.2.1.141). Catalysed by 2-dehydro-3-deoxy-D-arabinonate dehydratase: V22_34420.

Modules complete in this genome
UDP-GlcA/GalA biosynthesis, UDP-Glc => UDP-GlcA => UDP-GalA (M00999)
